Carbamoyl phosphate degradation in Streptococcus gordonii

Class: Metabolic intermediate metabolism. Proteins placed by automatic annotation (unreviewed entries).

Sub-pathway: CO(2) and NH(3) from carbamoyl phosphate
Step 1 of 1: carbamate kinase (EC 2.7.2.2). Genes: arcC (Q8GND3)
  hydrogencarbonate + NH4(+) + ATP = carbamoyl phosphate + ADP + H2O + H(+) [RHEA:10152]
